# Redox homeostasis > glutathione-based redox regulation > glutathione S-transferase activities

Organism: Aegilops tauschii
Source: MapMan bin assignment (PLAZA 5.0)

Redox homeostasis > glutathione-based redox regulation > glutathione S-transferase activities > class zeta glutathione S-transferase (3):
- AET5Gv20153800
- AET7Gv21153800
- AET5Gv20704900

Redox homeostasis > glutathione-based redox regulation > glutathione S-transferase activities > class theta glutathione S-transferase (1):
AET5Gv21244700

Redox homeostasis > glutathione-based redox regulation > glutathione S-transferase activities > class tau glutathione S-transferase (60):
- AET1Gv20036000
- AET1Gv20037800
- AET1Gv20039100
- AET1Gv20484000
- AET1Gv20484200
- AET1Gv20484300
- AET1Gv20484400
- AET1Gv20484500
- AET1Gv20484600
- AET1Gv20484700
- AET1Gv20484800
- AET1Gv20485200
- AET1Gv20485300
- AET1Gv20625600
- AET2Gv21091300
- AET2Gv21106600
- AET2Gv21264200
- AET2Gv21264300
- AET3Gv20052100
- AET3Gv20052300
- AET3Gv20283400
- AET3Gv20632800
- AET3Gv20840400
- AET3Gv20972000
- AET3Gv20972100
- AET3Gv20972200
- AET3Gv20972600
- AET3Gv21019200
- AET3Gv21111400
- AET3Gv21113700
- AET3Gv21121000
- AET3Gv21121100
- AET3Gv21122600
- AET3Gv21123800
- AET3Gv21123900
- AET3Gv21124500
- AET3Gv21132800
- AET3Gv21132900
- AET3Gv21181800
- AET4Gv20569200
- AET4Gv20715900
- AET5Gv20038900
- AET5Gv20072200
- AET5Gv20073200
- AET5Gv20373100
- AET5Gv20477000
- AET5Gv20583100
- AET5Gv20876000
- AET5Gv20989300
- AET5Gv20989400
- AET6Gv20357200
- AET7Gv20074300
- AET7Gv20074400
- AET7Gv20074600
- AET7Gv20108400
- AET7Gv20119700
- AET7Gv20135700
- AET7Gv20333600
- AET7Gv20866400
- AET7Gv21172300

Redox homeostasis > glutathione-based redox regulation > glutathione S-transferase activities > class phi glutathione S-transferase (19):
AET4Gv20778900, AET6Gv20029000, AET4Gv20779100, AET3Gv21003000, AET4Gv20779200, AET1Gv20231600, AET3Gv21003600, AET4Gv20779000, AET5Gv20613200, AET5Gv20940600, AET1Gv20522000, AET1Gv20197500, AET3Gv21003100, AET2Gv20894800, AET2Gv20073200, AET7Gv20487800, AET5Gv20079800, AET3Gv20707300, AET3Gv20288900

Redox homeostasis > glutathione-based redox regulation > glutathione S-transferase activities > class lambda glutathione S-transferase (4):
AET4Gv20515700 AET4Gv20515800 AET4Gv20516000 AET7Gv21111000

Redox homeostasis > glutathione-based redox regulation > glutathione S-transferase activities > class TCHQD glutathione S-transferase (1):
- AET2Gv20692700

Identifier: 10.3.3
Parent bin: Redox homeostasis > glutathione-based redox regulation
Child terms with annotated genes: Redox homeostasis > glutathione-based redox regulation > glutathione S-transferase activities > class zeta glutathione S-transferase (3); Redox homeostasis > glutathione-based redox regulation > glutathione S-transferase activities > class theta glutathione S-transferase (1); Redox homeostasis > glutathione-based redox regulation > glutathione S-transferase activities > class tau glutathione S-transferase (60); Redox homeostasis > glutathione-based redox regulation > glutathione S-transferase activities > class phi glutathione S-transferase (19); Redox homeostasis > glutathione-based redox regulation > glutathione S-transferase activities > class lambda glutathione S-transferase (4); Redox homeostasis > glutathione-based redox regulation > glutathione S-transferase activities > class TCHQD glutathione S-transferase (1)
